One subsystem of EMBL GEMs Lactobacillus wasatchensis WDC04, a genome-scale metabolic model of Lactobacillus wasatchensis WDC04: 3 reactions.
The model file names no subsystems; reactions are grouped by the subsystem or pathway that their identifiers have in BiGG, VMH, KEGG or MetaCyc, so a group may be only a fragment of its pathway.

reaction | equation | compartment | EC | gene rule | PMID
Betaine-homocysteine S-methyltransferase | Glycine betaine + L-Homocysteine → L-Methionine + N,N-Dimethylglycine | cytosol | 2.1.1.5 | - | -
DMGDH | FAD + H2O + N,N-Dimethylglycine ⇌ FADH2 + Formaldehyde + Sarcosine | cytosol | - | - | -
Glycine-cleavage complex | Glycine + H+ + Lipoylprotein → CO2 + S Aminomethyldihydrolipoylprotein | cytosol | 1.4.4.2 | - | -

Subsystem: Glycine, serine and threonine metabolism